Reactions with no subsystem in Staphylococcus hominis VCU122
Subsystem of AGORA2 Staphylococcus hominis VCU122, a genome-scale metabolic model of Staphylococcus hominis VCU122, version 2.01. It holds 19 reactions and 29 genes.

1. ATP synthase (four protons for one ATP) (ATPS4), EC 3.6.3.14
   ADP [cytosol] + 4 proton [extracellular space] + hydrogenphosphate [cytosol] => ATP [cytosol] + Water [cytosol] + 3 proton [cytosol]
   Genes: SEVCU122_RS02165 and SEVCU122_RS02155 and SEVCU122_RS02175 and unknown gene and SEVCU122_RS02170 and unknown genes and SEVCU122_RS02160 and unknown gene

2. cytochrome oxidase bd (ubiquinol-8: 2 protons) (CYTBD), EC 1.10.3.14
   2 proton [cytosol] + 0.5 O2 [cytosol] + Ubiquinol-8 [cytosol] => Water [cytosol] + 2 proton [extracellular space] + Ubiquinone-8 [cytosol]
   Genes: 904339.3.819_19.peg or 904339.3.820_17.peg

3. Fe2 NAD oxidoreductase (FE2DH)
   2 Fe2+ + proton + Nicotinamide adenine dinucleotide <=> 2 Fe3+ + Nicotinamide adenine dinucleotide - reduced  (cytosol)
   Genes: SEVCU122_RS02345

4. bio1
   0.0079397 10-Formyltetrahydrofolate + 0.0079397 2-Demethylmenaquinone 8 + 0.0079397 5-Methyltetrahydrofolate + 0.0079397 acyl carrier protein + 0.0018061 Peptidoglycan polymer (n subunits) + 0.0079397 Adenosylcobalamin + 0.0018061 Anteisoheptadecanoyllipoteichoic acid (n=24), linked, unsubstituted + 0.0018061 Anteisoheptadecanoyllipoteichoic acid (n=24), linked, N-acetyl-D-glucosamine + 0.0018061 Anteisoheptadecanoyllipoteichoic acid (n=24), linked, D-alanine substituted + 0.0018061 Anteisoheptadecanoyllipoteichoic acid (n=24), linked, glucose substituted + 0.26756 L-alanine + 0.0079397 S-Adenosyl-L-methionine + 0.1934 L-arginine + 0.14833 L-asparagine + 0.14833 L-aspartate + 41.2914 ATP + 0.0079397 calcium(2+) + 0.0079397 Chloride + 0.0085871 cardiolipin (tetraoctadecanoyl, n-C18:0) + 0.0085871 cardiolipin (14-methyl-hexadecanoyl, anteiso-C17) + 0.0085871 cardiolipin (15-methyl-hexadecanoyl, iso-C17) + 0.0079397 Coenzyme A + 0.0079397 Co2+ + 0.026124 CTP + 0.0079397 Cu2+ + 0.056954 L-cysteine + 0.018385 dATP + 0.0084936 dCTP + 0.0084936 dGTP + DNA replication + 0.018385 dTTP + 0.0079397 Flavin adenine dinucleotide oxidized + 0.0079397 Fe2+ + 0.0079397 Fe3+ + 0.261 L-glutamine + 0.261 L-glutamate + 0.40933 Glycine + 0.0018061 glycerol teichoic acid (n=45), linked, unsubstituted + 0.0018061 glycerol teichoic acid (n=45), linked, D-ala substituted + 0.0018061 glycerol teichoic acid (n=45), linked, glucose substituted + 0.0079397 Reduced glutathione + 0.042403 GTP + 41.257 proton + 0.081948 L-histidine + 0.0018061 Isoheptadecanoyllipoteichoic acid (n=24), linked, unsubstituted + 0.0018061 Isoheptadecanoyllipoteichoic acid (n=24), linked, N-acetyl-D-glucosamine + 0.0018061 Isoheptadecanoyllipoteichoic acid (n=24), linked, D-alanine substituted + 0.0018061 Isoheptadecanoyllipoteichoic acid (n=24), linked, glucose substituted + 0.27043 L-isoleucine + 0.0079397 potassium + 0.34746 L-leucine + 0.3237 L-lysine + 0.1135 L-methionine + 0.0079397 magnesium + 0.0079397 Mn2+ + 0.0079397 Menaquinone 8 + 0.0079397 Nicotinamide adenine dinucleotide + 0.0079397 Nicotinamide adenine dinucleotide phosphate + 0.0085871 phosphatidylethanolamine (dioctadecanoyl, n-C18:0) + 0.0085871 Phosphatidylethanolamine (14-methyl-hexadecanoyl, anteiso-C17) + 0.0085871 Phosphatidylethanolamine (15-methyl-hexadecanoyl, iso-C17) + 0.0085871 Phosphatidylglycerol (dioctadecanoyl, n-C18:0) + 0.0085871 Phosphatidylglycerol (14-methyl-hexadecanoyl, anteiso-C17) + 0.0085871 Phosphatidylglycerol (15-methyl-hexadecanoyl, iso-C17) + 0.17619 L-phenylalanine + 0.0079397 Protoheme + 0.16103 L-proline + Protein biosynthesis + 0.0079397 Putrescine + 0.0079397 Pyridoxal 5-phosphate + 0.0079397 Ubiquinone-8 + 0.0079397 Riboflavin + RNA transcription + 0.21675 L-serine + 0.0079397 Siroheme + 0.0079397 sulfate + 0.0079397 Spermidine + 0.0018061 Stearoyllipoteichoic acid (n=24), linked, unsubstituted + 0.0018061 Stearoyllipoteichoic acid (n=24), linked, N-acetyl-D-glucosamine + 0.0018061 Stearoyllipoteichoic acid (n=24), linked, D-alanine substituted + 0.0018061 Stearoyllipoteichoic acid (n=24), linked, glucose substituted + 0.0018061 minor teichoic acid (acetylgalactosamine glucose phosphate, n=30) + 0.0079397 5,6,7,8-Tetrahydrofolate + 0.0079397 Thiamine diphosphate + 0.18684 L-threonine + 0.054496 L-tryptophan + 0.11104 L-tyrosine + 0.0018061 Undecaprenyl diphosphate + 0.001806 UDP-D-glucuronate + 0.028225 UTP + 0.30772 L-valine + 0.0079397 Zinc => 0.0072242 Peptidoglycan polymer (n-1 subunits) + 41.257 ADP + 0.0079397 apoprotein + Produced biomass + 0.0079397 Cobinamide + 0.0079397 5,6-Dimethylbenzimidazole + 45.354 Water + 41.2491 hydrogenphosphate + 0.1849 Diphosphate  (cytosol)

5. flavin reductase (NAD) (FLVRx), EC 1.5.1.36, 1.5.1.41
   proton + Nicotinamide adenine dinucleotide - reduced + Riboflavin => Nicotinamide adenine dinucleotide + Reduced riboflavin  (cytosol)
   Genes: SEVCU122_RS04285

6. hydrogenase (ubiquinone-8: 2 protons) (HYD1), EC 1.12.99.6
   Hydrogen [cytosol] + 2 proton [cytosol] + Ubiquinone-8 [cytosol] => 2 proton [extracellular space] + Ubiquinol-8 [cytosol]
   Genes: unknown genes and SEVCU122_RS04180 and unknown genes

7. NADH dehydrogenase (ubiquinone-8 ) (NADH5), EC 1.6.5.3
   proton + Nicotinamide adenine dinucleotide - reduced + Ubiquinone-8 => Nicotinamide adenine dinucleotide + Ubiquinol-8  (cytosol)
   Genes: (SEVCU122_RS04805 or WP_002448053.1 or WP_002448214.1 or SEVCU122_RS06600 or SEVCU122_RS04790) or SEVCU122_RS01655

8. NADH dehydrogenase (ubiquinone-8 & 3.5 protons) (NADH6), EC 1.6.5.3
   4.5 proton [cytosol] + Nicotinamide adenine dinucleotide - reduced [cytosol] + Ubiquinone-8 [cytosol] => 3.5 proton [extracellular space] + Nicotinamide adenine dinucleotide [cytosol] + Ubiquinol-8 [cytosol]
   Genes: SEVCU122_RS02915

9. NADH dehydrogenase (demethylmenaquinone-8 & 2.8 protons) (NADH8), EC 1.6.5.3
   2-Demethylmenaquinone 8 [cytosol] + 3.8 proton [cytosol] + Nicotinamide adenine dinucleotide - reduced [cytosol] => 2-Demethylmenaquinol 8 [cytosol] + 2.8 proton [extracellular space] + Nicotinamide adenine dinucleotide [cytosol]
   Genes: SEVCU122_RS02915

10. NADH dehydrogenase (demethylmenaquinone-8 & 0 protons) (NADH9), EC 1.6.5.3
   2-Demethylmenaquinone 8 + proton + Nicotinamide adenine dinucleotide - reduced => 2-Demethylmenaquinol 8 + Nicotinamide adenine dinucleotide  (cytosol)
   Genes: (SEVCU122_RS06600 or SEVCU122_RS04790 or SEVCU122_RS04805 or WP_002448214.1 or WP_002448053.1) or SEVCU122_RS01655

11. Nitrate reductase (Ubiquinol-8) (NO3R1), EC 1.7.99.4
   2 proton [cytosol] + Nitrate [cytosol] + Ubiquinol-8 [cytosol] => Water [cytosol] + 2 proton [extracellular space] + Nitrite [cytosol] + Ubiquinone-8 [cytosol]
   Genes: 904339.3.2099_3.peg or 904339.3.2100_4.peg or 904339.3.2101_2.peg or 904339.3.2102_1.peg

12. nitrite Reductase (NADH) (NTRIR2x), EC 1.7.1.15
   5 proton + 3 Nicotinamide adenine dinucleotide - reduced + Nitrite => 2 Water + 3 Nicotinamide adenine dinucleotide + Ammonium  (cytosol)
   Genes: 904339.3.2104_52.peg or 904339.3.2105_49.peg

13. Nitrite reductase (NADP) (NTRIR2y), EC 1.7.1.4
   5 proton + 3 Nicotinamide adenine dinucleotide phosphate - reduced + Nitrite => 2 Water + 3 Nicotinamide adenine dinucleotide phosphate + Ammonium  (cytosol)
   Genes: 904339.3.2104_52.peg or 904339.3.2105_49.peg

14. sn-glycerol 3-phosphate:quinone oxidoreductase (SNG3PQOR)
   Glycerol 3-phosphate + Chinone <=> Dihydroxyacetone phosphate + Hydroquinone  (cytosol)
   Genes: EGX58_RS10565 [WP_002455320.1] or EGX58_RS00280 [WP_002488651.1]

15. Cytochrome oxidase, proton pump (Menaquinol) (CYOmq), EC 1.10.3.12
   4 proton [cytosol] + Menaquinol 8 [cytosol] + 0.5 O2 [cytosol] => Water [cytosol] + 4 proton [extracellular space] + Menaquinone 8 [cytosol]
   Genes: 904339.3.845_12.peg or 904339.3.846_11.peg or 904339.3.847_9.peg or 904339.3.848_10.peg

16. NADH dehydrogenase (menaquinone-8 & 0 protons) (NADH10), EC 1.6.5.3
   proton + Menaquinone 8 + Nicotinamide adenine dinucleotide - reduced => Menaquinol 8 + Nicotinamide adenine dinucleotide  (cytosol)
   Genes: (SEVCU122_RS04805 or WP_002448214.1 or WP_002448053.1 or SEVCU122_RS06600 or SEVCU122_RS04790) or SEVCU122_RS01655

17. cytochrome oxidase bd (menaquinol-8: 2 protons) (CYTBD2), EC 1.10.3.12
   2 proton [cytosol] + Menaquinol 8 [cytosol] + 0.5 O2 [cytosol] => Water [cytosol] + 2 proton [extracellular space] + Menaquinone 8 [cytosol]
   Genes: 904339.3.819_19.peg or 904339.3.820_17.peg

18. NADH dehydrogenase (menaquinone-8 & 2 protons) (NADH7), EC 1.6.5.3
   3 proton [cytosol] + Menaquinone 8 [cytosol] + Nicotinamide adenine dinucleotide - reduced [cytosol] => 2 proton [extracellular space] + Menaquinol 8 [cytosol] + Nicotinamide adenine dinucleotide [cytosol]
   Genes: SEVCU122_RS02915

19. Nitrate reductase (Menaquinol-8) (NO3R2), EC 1.7.99.4
   2 proton [cytosol] + Menaquinol 8 [cytosol] + Nitrate [cytosol] => Water [cytosol] + 2 proton [extracellular space] + Menaquinone 8 [cytosol] + Nitrite [cytosol]
   Genes: 904339.3.2099_3.peg or 904339.3.2100_4.peg or 904339.3.2101_2.peg or 904339.3.2102_1.peg